MapMan bin: Protein biosynthesis > mRNA quality control > NGD No-Go Decay > Ribosome-associated Quality Control (RQC) complex > component RQC2
Species: Panicum hallii
Database: MapMan bin assignment (PLAZA 5.0)
Identifier: 17.3.3.2.3
Parent bin: Protein biosynthesis > mRNA quality control > NGD No-Go Decay > Ribosome-associated Quality Control (RQC) complex

Genes assigned to this bin (1):
- Pahal.3G462900
